Butanoate metabolism in Enterococcus faecalis KB1
Subsystem of AGORA2 Enterococcus faecalis KB1, a genome-scale metabolic model of Enterococcus faecalis KB1, version 2.01. It holds 3 reactions and 2 genes.

- (S)-2-Acetolactate + H+ => (R)-Acetoin + CO2 in the cytosol. acetolactate decarboxylase (EC 4.1.1.5), encoded by Enterococcus_faecalis_KB1__.RAST.CDS.1688. MetaNetX MNXR79588.
- (R)-Acetoin + CoA + NAD+ <=> Acetaldehyde + Acetyl-CoA + H+ + NADH in the cytosol. acetoin dehydrogenase complex (EC 2.3.1.190), no gene assigned. MetaNetX MNXR9077.
- ATP + Butyrate <=> ADP + Butanoyl phosphate in the cytosol. Butyrate kinase, reversible (EC 2.7.2.7), encoded by Enterococcus_faecalis_KB1__.RAST.CDS.2050. MetaNetX MNXR6040.

Genes: Enterococcus_faecalis_KB1__.RAST.CDS.1688, Enterococcus_faecalis_KB1__.RAST.CDS.2050